MapMan bin: DNA damage response > base excision repair (BER) > bifunctional DNA glycosylase/lyase (ROS1)
Species: Capsicum annuum
Database: MapMan bin assignment (PLAZA 5.0)
Identifier: 14.5.4
Parent bin: DNA damage response > base excision repair (BER)

Genes assigned to this bin (1):
- CAN.G824.27
